One subsystem of EMBL GEMs Tropicimonas sediminicola DSM 29339, a genome-scale metabolic model of Tropicimonas sediminicola DSM 29339: 110 reactions and 19 genes.
The model file names no subsystems; reactions are grouped by the subsystem or pathway that their identifiers have in BiGG, VMH, KEGG or MetaCyc, so a group may be only a fragment of its pathway.

1. 2-acyl-glycerophospho-ethanolamine acyltransferase (n-C12:0)
   2-Acyl-sn-glycero-3-phosphoethanolamine (n-C12:0) + ATP + Dodecanoate (n-C12:0) => AMP + Phosphatidylethanolamine (didodecanoyl, n-C12:0) + Diphosphate  (cytosol)

2. 2-acyl-glycerophospho-ethanolamine acyltransferase (n-C14:0)
   2-Acyl-sn-glycero-3-phosphoethanolamine (n-C14:0) + ATP + Tetradecanoate (n-C14:0) => AMP + Phosphatidylethanolamine (ditetradecanoyl, n-C14:0) + Diphosphate  (cytosol)

3. 2-acyl-glycerophospho-ethanolamine acyltransferase (n-C18:1)
   2-Acyl-sn-glycero-3-phosphoethanolamine (n-C18:1) + ATP + Octadecenoate (n-C18:1) => AMP + Phosphatidylethanolamine (dioctadec-11-enoyl, n-C18:1) + Diphosphate  (cytosol)

4. Acyl-(acyl carrier protein):phosphate acyltransferase (C12:0)
   Dodecanoyl-ACP (n-C12:0ACP) + H+ + Phosphate => Acyl carrier protein + Dodecanoly-phosphate (n-C12:0)  (cytosol)
   Genes: WP_089232753.1 or (WP_089231820.1 and WP_089232753.1)

5. Acyl-phosphate:glycerol-3-phosphate acyltransferase (C12:0)
   Dodecanoly-phosphate (n-C12:0) + Glycerol 3-phosphate => 1-dodecanoyl-sn-glycerol 3-phosphate + H+ + Phosphate  (cytosol)
   Genes: WP_089230586.1

6. 1-tetradecanoyl-sn-glycerol 3-phosphate O-acyltransferase (n-C12:0), EC 2.3.1.51
   1-dodecanoyl-sn-glycerol 3-phosphate + Dodecanoyl-ACP (n-C12:0ACP) => Acyl carrier protein + 1,2-didodecanoyl-sn-glycerol 3-phosphate  (cytosol)
   Genes: WP_089232375.1

7. CDP-diacylglycerol synthetase (n-C12:0), EC 2.7.7.41
   CTP + H+ + 1,2-didodecanoyl-sn-glycerol 3-phosphate => CDP-1,2-didodecanoylglycerol + Diphosphate  (cytosol)
   Genes: WP_089232953.1

8. Phosphatidylglycerol synthase (n-C12:0), EC 2.7.8.5
   CDP-1,2-didodecanoylglycerol + Glycerol 3-phosphate => CMP + H+ + Phosphatidylglycerophosphate (didodecanoyl, n-C12:0)  (cytosol)
   Genes: WP_089230576.1

9. Phosphatidylglycerol phosphate phosphatase (n-C14:0), EC 3.1.3.27
   H2O + Phosphatidylglycerophosphate (didodecanoyl, n-C12:0) => Phosphatidylglycerol (didodecanoyl, n-C12:0) + Phosphate  (cytosol)
   Genes: WP_089231703.1

10. Phosphatidate phosphatase (n-C12:0)
   H2O + 1,2-didodecanoyl-sn-glycerol 3-phosphate => 1,2-Diacyl-sn-glycerol (didodecanoyl, n-C12:0) + Phosphate  (cytosol)

11. Diacylglycerol kinase (n-C12:0)
   1,2-Diacyl-sn-glycerol (didodecanoyl, n-C12:0) + ATP => ADP + H+ + 1,2-didodecanoyl-sn-glycerol 3-phosphate  (cytosol)
   Genes: WP_089233177.1

12. Acyl-(acyl carrier protein):phosphate acyltransferase (C14:0)
   H+ + Myristoyl-ACP (n-C14:0ACP) + Phosphate => Acyl carrier protein + Tetradecanoyl-phosphate (n-C14:0)  (cytosol)
   Genes: WP_089232753.1 or (WP_089231820.1 and WP_089232753.1)

13. Acyl-phosphate:glycerol-3-phosphate acyltransferase (C14:0)
   Glycerol 3-phosphate + Tetradecanoyl-phosphate (n-C14:0) => 1-tetradecanoyl-sn-glycerol 3-phosphate + H+ + Phosphate  (cytosol)
   Genes: WP_089230586.1

14. 1-tetradecanoyl-sn-glycerol 3-phosphate O-acyltransferase (n-C14:0), EC 2.3.1.51
   1-tetradecanoyl-sn-glycerol 3-phosphate + Myristoyl-ACP (n-C14:0ACP) => Acyl carrier protein + 1,2-ditetradecanoyl-sn-glycerol 3-phosphate  (cytosol)
   Genes: WP_089232375.1

15. CDP-diacylglycerol synthetase (n-C14:0), EC 2.7.7.41
   CTP + H+ + 1,2-ditetradecanoyl-sn-glycerol 3-phosphate => CDP-1,2-ditetradecanoylglycerol + Diphosphate  (cytosol)
   Genes: WP_089232953.1

16. Phosphatidylglycerol synthase (n-C14:0)
   CDP-1,2-ditetradecanoylglycerol + Glycerol 3-phosphate => CMP + H+ + Phosphatidylglycerophosphate (ditetradecanoyl, n-C14:0)  (cytosol)
   Genes: WP_089230576.1

17. Phosphatidylglycerol phosphate phosphatase (n-C14:0)
   H2O + Phosphatidylglycerophosphate (ditetradecanoyl, n-C14:0) => Phosphatidylglycerol (ditetradecanoyl, n-C14:0) + Phosphate  (cytosol)
   Genes: WP_089231703.1

18. Acyl-(acyl carrier protein):phosphate acyltransferase (C14:1)
   H+ + Phosphate + Cis-tetradec-7-enoyl-[acyl-carrier protein] (n-C14:1) => Acyl carrier protein + Tetradecanoyl-phosphate (n-C14:1)  (cytosol)
   Genes: WP_089232753.1 or (WP_089231820.1 and WP_089232753.1)

19. Acyl-phosphate:glycerol-3-phosphate acyltransferase (C14:1)
   Glycerol 3-phosphate + Tetradecanoyl-phosphate (n-C14:1) => 1-tetradec-7-enoyl-sn-glycerol 3-phosphate + H+ + Phosphate  (cytosol)
   Genes: WP_089230586.1

20. 1-tetradec-7-enoyl-sn-glycerol 3-phosphate O-acyltransferase (n-C14:1), EC 2.3.1.51
   1-tetradec-7-enoyl-sn-glycerol 3-phosphate + Cis-tetradec-7-enoyl-[acyl-carrier protein] (n-C14:1) => Acyl carrier protein + 1,2-ditetradec-7-enoyl-sn-glycerol 3-phosphate  (cytosol)
   Genes: WP_089232375.1

21. CDP-diacylglycerol synthetase (n-C14:1), EC 2.7.7.41
   CTP + H+ + 1,2-ditetradec-7-enoyl-sn-glycerol 3-phosphate => CDP-1,2-ditetradec-7-enoylglycerol + Diphosphate  (cytosol)
   Genes: WP_089232953.1

22. Phosphatidylglycerol synthase (n-C14:1)
   CDP-1,2-ditetradec-7-enoylglycerol + Glycerol 3-phosphate => CMP + H+ + Phosphatidylglycerophosphate (ditetradec-7-enoyl, n-C14:1)  (cytosol)
   Genes: WP_089230576.1

23. Phosphatidylglycerol phosphate phosphatase (n-C14:1)
   H2O + Phosphatidylglycerophosphate (ditetradec-7-enoyl, n-C14:1) => Phosphatidylglycerol (ditetradec-7-enoyl, n-C14:1) + Phosphate  (cytosol)
   Genes: WP_089231703.1

24. Acyl-(acyl carrier protein):phosphate acyltransferase (C16:0)
   H+ + Palmitoyl-ACP (n-C16:0ACP) + Phosphate => Acyl carrier protein + Hexadecanoyl-phosphate (n-C16:0)  (cytosol)
   Genes: WP_089232753.1 or (WP_089231820.1 and WP_089232753.1)

25. Acyl-phosphate:glycerol-3-phosphate acyltransferase (C16:0)
   Glycerol 3-phosphate + Hexadecanoyl-phosphate (n-C16:0) => 1-hexadecanoyl-sn-glycerol 3-phosphate + H+ + Phosphate  (cytosol)
   Genes: WP_089230586.1

26. 1-hexadecanoyl-sn-glycerol 3-phosphate O-acyltransferase (n-C16:0), EC 2.3.1.51
   1-hexadecanoyl-sn-glycerol 3-phosphate + Palmitoyl-ACP (n-C16:0ACP) => Acyl carrier protein + 1,2-dihexadecanoyl-sn-glycerol 3-phosphate  (cytosol)
   Genes: WP_089232375.1

27. CDP-diacylglycerol synthetase (n-C16:0), EC 2.7.7.41
   CTP + H+ + 1,2-dihexadecanoyl-sn-glycerol 3-phosphate => CDP-1,2-dihexadecanoylglycerol + Diphosphate  (cytosol)
   Genes: WP_089232953.1

28. Phosphatidylglycerol synthase (n-C16:0), EC 2.7.8.5
   CDP-1,2-dihexadecanoylglycerol + Glycerol 3-phosphate => CMP + H+ + Phosphatidylglycerophosphate (dihexadecanoyl, n-C16:0)  (cytosol)
   Genes: WP_089230576.1

29. Phosphatidylglycerol phosphate phosphatase (n-C16:0), EC 3.1.3.27
   H2O + Phosphatidylglycerophosphate (dihexadecanoyl, n-C16:0) => Phosphatidylglycerol (dihexadecanoyl, n-C16:0) + Phosphate  (cytosol)
   Genes: WP_089231703.1

30. Phosphatidylserine syntase (n-C16:0), EC 2.7.8.8
   CDP-1,2-dihexadecanoylglycerol + L-Serine => CMP + H+ + Phosphatidylserine (dihexadecanoyl, n-C16:0)  (cytosol)

31. Phosphatidylserine decarboxylase (n-C16:0), EC 4.1.1.65
   H+ + Phosphatidylserine (dihexadecanoyl, n-C16:0) => CO2 + Phosphatidylethanolamine (dihexadecanoyl, n-C16:0)  (cytosol)

32. Acyl-(acyl carrier protein):phosphate acyltransferase (C16:1)
   H+ + Cis-hexadec-9-enoyl-[acyl-carrier protein] (n-C16:1) + Phosphate => Acyl carrier protein + Hexadecanoyl-phosphate (n-C16:1)  (cytosol)
   Genes: WP_089232753.1 or (WP_089231820.1 and WP_089232753.1)

33. Acyl-phosphate:glycerol-3-phosphate acyltransferase (C16:1)
   Glycerol 3-phosphate + Hexadecanoyl-phosphate (n-C16:1) => 1-hexadec-9-enoyl-sn-glycerol 3-phosphate + H+ + Phosphate  (cytosol)
   Genes: WP_089230586.1

34. 1-hexadec-7-enoyl-sn-glycerol 3-phosphate O-acyltransferase (n-C16:1), EC 2.3.1.51
   1-hexadec-9-enoyl-sn-glycerol 3-phosphate + Cis-hexadec-9-enoyl-[acyl-carrier protein] (n-C16:1) => Acyl carrier protein + 1,2-dihexadec-9-enoyl-sn-glycerol 3-phosphate  (cytosol)
   Genes: WP_089232375.1

35. CDP-diacylglycerol synthetase (n-C16:1), EC 2.7.7.41
   CTP + H+ + 1,2-dihexadec-9-enoyl-sn-glycerol 3-phosphate => CDP-1,2-dihexadec-9-enoylglycerol + Diphosphate  (cytosol)
   Genes: WP_089232953.1

36. Phosphatidylglycerol synthase (n-C16:1), EC 2.7.8.5
   CDP-1,2-dihexadec-9-enoylglycerol + Glycerol 3-phosphate => CMP + H+ + Phosphatidylglycerophosphate (dihexadec-9-enoyl, n-C16:1)  (cytosol)
   Genes: WP_089230576.1

37. Phosphatidylglycerol phosphate phosphatase (n-C16:1), EC 3.1.3.27
   H2O + Phosphatidylglycerophosphate (dihexadec-9-enoyl, n-C16:1) => Phosphatidylglycerol (dihexadec-9-enoyl, n-C16:1) + Phosphate  (cytosol)
   Genes: WP_089231703.1

38. Phosphatidylserine syntase (n-C16:1), EC 2.7.8.8
   CDP-1,2-dihexadec-9-enoylglycerol + L-Serine => CMP + H+ + Phosphatidylserine (dihexadec-9-enoyl, n-C16:1)  (cytosol)

39. Phosphatidylserine decarboxylase (n-C16:1), EC 4.1.1.65
   H+ + Phosphatidylserine (dihexadec-9-enoyl, n-C16:1) => CO2 + Phosphatidylethanolamine (dihexadec-9enoyl, n-C16:1)  (cytosol)

40. Acyl-(acyl carrier protein):phosphate acyltransferase (C18:0)
   H+ + Octadecanoyl-ACP (n-C18:0ACP) + Phosphate => Acyl carrier protein + Octadecanoyl-phosphate (n-C18:0)  (cytosol)
   Genes: WP_089232753.1 or (WP_089231820.1 and WP_089232753.1)

41. Acyl-phosphate:glycerol-3-phosphate acyltransferase (C18:0)
   Glycerol 3-phosphate + Octadecanoyl-phosphate (n-C18:0) => 1-octadecanoyl-sn-glycerol 3-phosphate + H+ + Phosphate  (cytosol)
   Genes: WP_089230586.1

42. 1-octadecanoyl-sn-glycerol 3-phosphate O-acyltransferase (n-C18:0), EC 2.3.1.51
   1-octadecanoyl-sn-glycerol 3-phosphate + Octadecanoyl-ACP (n-C18:0ACP) => Acyl carrier protein + 1,2-dioctadecanoyl-sn-glycerol 3-phosphate  (cytosol)
   Genes: WP_089232375.1

43. CDP-diacylglycerol synthetase (n-C18:0), EC 2.7.7.41
   CTP + H+ + 1,2-dioctadecanoyl-sn-glycerol 3-phosphate => CDP-1,2-dioctadecanoylglycerol + Diphosphate  (cytosol)
   Genes: WP_089232953.1

44. Phosphatidylglycerol synthase (n-C18:0), EC 2.7.8.5
   CDP-1,2-dioctadecanoylglycerol + Glycerol 3-phosphate => CMP + H+ + Phosphatidylglycerophosphate (dioctadecanoyl, n-C18:0)  (cytosol)
   Genes: WP_089230576.1

45. Phosphatidylglycerol phosphate phosphatase (n-C18:0), EC 3.1.3.27
   H2O + Phosphatidylglycerophosphate (dioctadecanoyl, n-C18:0) => Phosphatidylglycerol (dioctadecanoyl, n-C18:0) + Phosphate  (cytosol)
   Genes: WP_089231703.1

46. Acyl-(acyl carrier protein):phosphate acyltransferase (C18:1)
   H+ + Cis-octadec-11-enoyl-[acyl-carrier protein] (n-C18:1) + Phosphate => Acyl carrier protein + Octadecanoyl-phosphate (n-C18:1)  (cytosol)
   Genes: WP_089232753.1 or (WP_089231820.1 and WP_089232753.1)

47. Acyl-phosphate:glycerol-3-phosphate acyltransferase (C18:1)
   Glycerol 3-phosphate + Octadecanoyl-phosphate (n-C18:1) => 1-octadec-11-enoyl-sn-glycerol 3-phosphate + H+ + Phosphate  (cytosol)
   Genes: WP_089230586.1

48. 1-octadec-7-enoyl-sn-glycerol 3-phosphate O-acyltransferase (n-C18:1), EC 2.3.1.51
   1-octadec-11-enoyl-sn-glycerol 3-phosphate + Cis-octadec-11-enoyl-[acyl-carrier protein] (n-C18:1) => Acyl carrier protein + 1,2-dioctadec-11-enoyl-sn-glycerol 3-phosphate  (cytosol)
   Genes: WP_089232375.1

49. CDP-diacylglycerol synthetase (n-C18:1), EC 2.7.7.41
   CTP + H+ + 1,2-dioctadec-11-enoyl-sn-glycerol 3-phosphate => CDP-1,2-dioctadec-11-enoylglycerol + Diphosphate  (cytosol)
   Genes: WP_089232953.1

50. Phosphatidylglycerol synthase (n-C18:1), EC 2.7.8.5
   CDP-1,2-dioctadec-11-enoylglycerol + Glycerol 3-phosphate => CMP + H+ + Phosphatidylglycerophosphate (dioctadec-11-enoyl, n-C18:1)  (cytosol)
   Genes: WP_089230576.1

51. Phosphatidylglycerol phosphate phosphatase (n-C18:1), EC 3.1.3.27
   H2O + Phosphatidylglycerophosphate (dioctadec-11-enoyl, n-C18:1) => Phosphatidylglycerol (dioctadec-11-enoyl, n-C18:1) + Phosphate  (cytosol)
   Genes: WP_089231703.1

52. Diacylglycerol kinase (n-C14:0)
   1,2-Diacyl-sn-glycerol (ditetradecanoyl, n-C14:0) + ATP => ADP + H+ + 1,2-ditetradecanoyl-sn-glycerol 3-phosphate  (cytosol)
   Genes: WP_089233177.1

53. Diacylglycerol kinase (n-C16:0), EC 2.7.1.107
   1,2-Diacyl-sn-glycerol (dihexadecanoyl, n-C16:0) + ATP => ADP + H+ + 1,2-dihexadecanoyl-sn-glycerol 3-phosphate  (cytosol)
   Genes: WP_089233177.1

54. Diacylglycerol kinase (n-C16:1)
   1,2-Diacyl-sn-glycerol (dihexadec-9-enoyl, n-C16:1) + ATP => ADP + H+ + 1,2-dihexadec-9-enoyl-sn-glycerol 3-phosphate  (cytosol)
   Genes: WP_089233177.1

55. Diacylglycerol kinase (n-C18:1)
   1,2-Diacyl-sn-glycerol (dioctadec-11-enoyl, n-C18:1) + ATP => ADP + H+ + 1,2-dioctadec-11-enoyl-sn-glycerol 3-phosphate  (cytosol)
   Genes: WP_089233177.1

56. Glycerophosphodiester phosphodiesterase (Glycerophosphocholine), EC 3.1.4.46
   Sn-Glycero-3-phosphocholine + H2O => Choline + Glycerol 3-phosphate + H+  (cytosol)
   Genes: WP_089233118.1 or WP_089233447.1 or WP_089233540.1

57. Glycerol-3-phosphate dehydrogenase (NAD), EC 1.1.1.94
   Glycerol 3-phosphate + Nicotinamide adenine dinucleotide <=> Dihydroxyacetone phosphate + H+ + Nicotinamide adenine dinucleotide - reduced  (cytosol)
   Genes: WP_089233480.1 or WP_089234339.1 or WP_089234749.1 or WP_089235300.1

58. Glycerol-3-phosphate dehydrogenase (NADP), EC 1.1.1.94
   Dihydroxyacetone phosphate + H+ + Nicotinamide adenine dinucleotide phosphate - reduced => Glycerol 3-phosphate + Nicotinamide adenine dinucleotide phosphate  (cytosol)
   Genes: WP_089234339.1

59. Glycerophosphodiester phosphodiesterase (Glycerophosphoserine), EC 3.1.4.46
   Glycerophosphoserine + H2O => Glycerol 3-phosphate + H+ + L-Serine  (cytosol)
   Genes: WP_089233118.1 or WP_089233447.1

60. Glycerophosphodiester phosphodiesterase (Glycerophosphoglycerol), EC 3.1.4.46
   Glycerophosphoglycerol + H2O => Glycerol + Glycerol 3-phosphate + H+  (cytosol)
   Genes: WP_089233118.1 or WP_089233447.1

61. Glycerophosphodiester phosphodiesterase (Glycerophosphoinositol), EC 3.1.4.44
   Sn-Glycero-3-phospho-1-inositol + H2O => Glycerol 3-phosphate + H+ + Myo-Inositol  (cytosol)
   Genes: WP_089233118.1 or WP_089233447.1

62. Lysophospholipase L2 (2-acylglycerophosphoethanolamine, n-C16:0), EC 3.1.1.5
   2-Acyl-sn-glycero-3-phosphoethanolamine (n-C16:0) + H2O => Sn-Glycero-3-phosphoethanolamine + H+ + Hexadecanoate (n-C16:0)  (cytosol)
   Genes: WP_089232031.1

63. Glycerophosphodiester phosphodiesterase (Glycerophosphoethanolamine), EC 3.1.4.46
   Sn-Glycero-3-phosphoethanolamine + H2O => Ethanolamine + Glycerol 3-phosphate + H+  (cytosol)
   Genes: WP_089233118.1 or WP_089233447.1 or WP_089233540.1

64. Phosphatidylglycerol phosphate phosphatase (periplasm, n-C14:0), EC 3.1.3.27
   H2O + Phosphatidylglycerophosphate (didodecanoyl, n-C12:0) => Phosphatidylglycerol (didodecanoyl, n-C12:0) + Phosphate  (periplasm)
   Genes: WP_089231703.1

65. Cardiolipin synthase (periplasmic, n-C12:0)
   2 Phosphatidylglycerol (didodecanoyl, n-C12:0) <=> Cardiolipin (tetradodecanoyl, n-C12:0) + Glycerol  (periplasm)
   Genes: WP_089232874.1 or WP_089234231.1

66. Cardiolipin hydrolase (periplasm, n-C12:0)
   Cardiolipin (tetradodecanoyl, n-C12:0) + H2O => H+ + 1,2-didodecanoyl-sn-glycerol 3-phosphate + Phosphatidylglycerol (didodecanoyl, n-C12:0)  (periplasm)

67. Phospholipase A2 (phosphatidate, n-C12:0) (periplasm), EC 3.1.1.4
   H2O + 1,2-didodecanoyl-sn-glycerol 3-phosphate => 1-dodecanoyl-sn-glycerol 3-phosphate + Dodecanoate (n-C12:0) + H+  (periplasm)

68. Lysophospholipase L1 (2-acylglycerophosphotidate, n-C12:0) (periplasm), EC 3.1.1.5
   1-dodecanoyl-sn-glycerol 3-phosphate + H2O => Dodecanoate (n-C12:0) + Glycerol 3-phosphate + H+  (periplasm)
   Genes: WP_089233588.1

69. Cardiolipin synthase (periplasmic, n-C14:0)
   2 Phosphatidylglycerol (ditetradecanoyl, n-C14:0) <=> Cardiolipin (tetratetradecanoyl, n-C14:0) + Glycerol  (periplasm)
   Genes: WP_089234231.1

70. Cardiolipin hydrolase (periplasm, n-C14:0)
   Cardiolipin (tetratetradecanoyl, n-C14:0) + H2O => H+ + 1,2-ditetradecanoyl-sn-glycerol 3-phosphate + Phosphatidylglycerol (ditetradecanoyl, n-C14:0)  (periplasm)

71. Phosphatidate phosphatase (periplasmic, n-C14:0)
   H2O + 1,2-ditetradecanoyl-sn-glycerol 3-phosphate => 1,2-Diacyl-sn-glycerol (ditetradecanoyl, n-C14:0) + Phosphate  (periplasm)

72. Phospholipase A2 (phosphatidate, n-C14:0) (periplasm), EC 3.1.1.4
   H2O + 1,2-ditetradecanoyl-sn-glycerol 3-phosphate => 1-tetradecanoyl-sn-glycerol 3-phosphate + H+ + Tetradecanoate (n-C14:0)  (periplasm)

73. Lysophospholipase L1 (2-acylglycerophosphotidate, n-C14:0) (periplasm), EC 3.1.1.5
   1-tetradecanoyl-sn-glycerol 3-phosphate + H2O => Glycerol 3-phosphate + H+ + Tetradecanoate (n-C14:0)  (periplasm)
   Genes: WP_089233588.1

74. Cardiolipin synthase (periplasmic, n-C14:1)
   2 Phosphatidylglycerol (ditetradec-7-enoyl, n-C14:1) <=> Cardiolipin (tetratetradec-7-enoyl, n-C14:1) + Glycerol  (periplasm)
   Genes: WP_089234231.1

75. Cardiolipin hydrolase (periplasm, n-C14:1)
   Cardiolipin (tetratetradec-7-enoyl, n-C14:1) + H2O => H+ + 1,2-ditetradec-7-enoyl-sn-glycerol 3-phosphate + Phosphatidylglycerol (ditetradec-7-enoyl, n-C14:1)  (periplasm)

76. Phospholipase A2 (phosphatidate, n-C14:1) (periplasm), EC 3.1.1.4
   H2O + 1,2-ditetradec-7-enoyl-sn-glycerol 3-phosphate => 1-tetradec-7-enoyl-sn-glycerol 3-phosphate + H+ + Tetradecenoate (n-C14:1)  (periplasm)

77. Lysophospholipase L1 (2-acylglycerophosphotidate, n-C14:1) (periplasm), EC 3.1.1.5
   1-tetradec-7-enoyl-sn-glycerol 3-phosphate + H2O => Glycerol 3-phosphate + H+ + Tetradecenoate (n-C14:1)  (periplasm)
   Genes: WP_089233588.1

78. Cardiolipin synthase (periplasmic, n-C16:0)
   2 Phosphatidylglycerol (dihexadecanoyl, n-C16:0) <=> Cardiolipin (tetrahexadecanoyl, n-C16:0) + Glycerol  (periplasm)
   Genes: WP_089232874.1 or WP_089234231.1

79. Cardiolipin hydrolase (periplasm, n-C16:0)
   Cardiolipin (tetrahexadecanoyl, n-C16:0) + H2O => H+ + 1,2-dihexadecanoyl-sn-glycerol 3-phosphate + Phosphatidylglycerol (dihexadecanoyl, n-C16:0)  (periplasm)

80. Phosphatidate phosphatase (periplasmic, n-C16:0), EC 3.1.3.4
   H2O + 1,2-dihexadecanoyl-sn-glycerol 3-phosphate => 1,2-Diacyl-sn-glycerol (dihexadecanoyl, n-C16:0) + Phosphate  (periplasm)

81. Phospholipase A2 (phosphatidate, n-C16:0) (periplasm), EC 3.1.1.4
   H2O + 1,2-dihexadecanoyl-sn-glycerol 3-phosphate => 1-hexadecanoyl-sn-glycerol 3-phosphate + H+ + Hexadecanoate (n-C16:0)  (periplasm)

82. Lysophospholipase L1 (2-acylglycerophosphotidate, n-C16:0) (periplasm), EC 3.1.1.5
   1-hexadecanoyl-sn-glycerol 3-phosphate + H2O => Glycerol 3-phosphate + H+ + Hexadecanoate (n-C16:0)  (periplasm)
   Genes: WP_089233588.1

83. Cardiolipin synthase (periplasmic, n-C16:1)
   2 Phosphatidylglycerol (dihexadec-9-enoyl, n-C16:1) <=> Cardiolipin (tetrahexadec-9-enoyl, n-C16:1) + Glycerol  (periplasm)
   Genes: WP_089232874.1 or WP_089234231.1

84. Cardiolipin hydrolase (periplasm, n-C16:1)
   Cardiolipin (tetrahexadec-9-enoyl, n-C16:1) + H2O => H+ + 1,2-dihexadec-9-enoyl-sn-glycerol 3-phosphate + Phosphatidylglycerol (dihexadec-9-enoyl, n-C16:1)  (periplasm)

85. Phosphatidate phosphatase (periplasmic, n-C16:1)
   H2O + 1,2-dihexadec-9-enoyl-sn-glycerol 3-phosphate => 1,2-Diacyl-sn-glycerol (dihexadec-9-enoyl, n-C16:1) + Phosphate  (periplasm)

86. Phospholipase A2 (phosphatidate, n-C16:1) (periplasm)
   H2O + 1,2-dihexadec-9-enoyl-sn-glycerol 3-phosphate => 1-hexadec-9-enoyl-sn-glycerol 3-phosphate + H+ + Hexadecenoate (n-C16:1)  (periplasm)

87. Lysophospholipase L1 (2-acylglycerophosphotidate, n-C16:1) (periplasm)
   1-hexadec-9-enoyl-sn-glycerol 3-phosphate + H2O => Glycerol 3-phosphate + H+ + Hexadecenoate (n-C16:1)  (periplasm)
   Genes: WP_089233588.1

88. Cardiolipin synthase (periplasmic, n-C18:0)
   2 Phosphatidylglycerol (dioctadecanoyl, n-C18:0) <=> Cardiolipin (tetraoctadecanoyl, n-C18:0) + Glycerol  (periplasm)
   Genes: WP_089232874.1 or WP_089234231.1

89. Cardiolipin hydrolase (periplasm, n-C18:0)
   Cardiolipin (tetraoctadecanoyl, n-C18:0) + H2O => H+ + 1,2-dioctadecanoyl-sn-glycerol 3-phosphate + Phosphatidylglycerol (dioctadecanoyl, n-C18:0)  (periplasm)

90. Phospholipase A2 (phosphatidate, n-C18:0) (periplasm), EC 3.1.1.4
   H2O + 1,2-dioctadecanoyl-sn-glycerol 3-phosphate => 1-octadecanoyl-sn-glycerol 3-phosphate + H+ + Octadecanoate (n-C18:0)  (periplasm)

91. Lysophospholipase L1 (2-acylglycerophosphotidate, n-C18:0) (periplasm), EC 3.1.1.5
   1-octadecanoyl-sn-glycerol 3-phosphate + H2O => Glycerol 3-phosphate + H+ + Octadecanoate (n-C18:0)  (periplasm)
   Genes: WP_089233588.1

92. Phospholipase A2 (phosphatidylglycerol, n-C18:0) (periplasm)
   H2O + Phosphatidylglycerol (dioctadecanoyl, n-C18:0) => 1-Acyl-sn-glycero-3-phosphoglycerol (n-C18:0) + H+ + Octadecanoate (n-C18:0)  (periplasm)

93. Lysophospholipase L1 (2-acylglycerophosphoglycerol, n-C18:0) (periplasm)
   1-Acyl-sn-glycero-3-phosphoglycerol (n-C18:0) + H2O => Glycerophosphoglycerol + H+ + Octadecanoate (n-C18:0)  (periplasm)
   Genes: WP_089233588.1

94. Cardiolipin synthase (periplasmic, n-C18:1)
   2 Phosphatidylglycerol (dioctadec-11-enoyl, n-C18:1) <=> Cardiolipin (tetraoctadec-11-enoyl, n-C18:1) + Glycerol  (periplasm)
   Genes: WP_089232874.1 or WP_089234231.1

95. Cardiolipin hydrolase (periplasm, n-C18:1)
   Cardiolipin (tetraoctadec-11-enoyl, n-C18:1) + H2O => H+ + 1,2-dioctadec-11-enoyl-sn-glycerol 3-phosphate + Phosphatidylglycerol (dioctadec-11-enoyl, n-C18:1)  (periplasm)

96. Phosphatidate phosphatase (periplasmic, n-C18:1)
   H2O + 1,2-dioctadec-11-enoyl-sn-glycerol 3-phosphate => 1,2-Diacyl-sn-glycerol (dioctadec-11-enoyl, n-C18:1) + Phosphate  (periplasm)

97. Phospholipase A2 (phosphatidate, n-C18:1) (periplasm)
   H2O + 1,2-dioctadec-11-enoyl-sn-glycerol 3-phosphate => 1-octadec-11-enoyl-sn-glycerol 3-phosphate + H+ + Octadecenoate (n-C18:1)  (periplasm)

98. Lysophospholipase L1 (2-acylglycerophosphotidate, n-C18:1) (periplasm)
   1-octadec-11-enoyl-sn-glycerol 3-phosphate + H2O => Glycerol 3-phosphate + H+ + Octadecenoate (n-C18:1)  (periplasm)
   Genes: WP_089233588.1

99. Phosphatidylglycerol phosphate phosphatase (periplasm, n-C14:0)
   H2O + Phosphatidylglycerophosphate (ditetradecanoyl, n-C14:0) => Phosphatidylglycerol (ditetradecanoyl, n-C14:0) + Phosphate  (periplasm)
   Genes: WP_089231703.1

100. Phosphatidylglycerol phosphate phosphatase (periplasm, n-C14:1)
   H2O + Phosphatidylglycerophosphate (ditetradec-7-enoyl, n-C14:1) => Phosphatidylglycerol (ditetradec-7-enoyl, n-C14:1) + Phosphate  (periplasm)
   Genes: WP_089231703.1

101. Phosphatidylglycerol phosphate phosphatase (periplasm, n-C16:0), EC 3.1.3.27
   H2O + Phosphatidylglycerophosphate (dihexadecanoyl, n-C16:0) => Phosphatidylglycerol (dihexadecanoyl, n-C16:0) + Phosphate  (periplasm)
   Genes: WP_089231703.1

102. Phosphatidylglycerol phosphate phosphatase (periplasm, n-C16:1), EC 3.1.3.27
   H2O + Phosphatidylglycerophosphate (dihexadec-9-enoyl, n-C16:1) => Phosphatidylglycerol (dihexadec-9-enoyl, n-C16:1) + Phosphate  (periplasm)
   Genes: WP_089231703.1

103. Phosphatidylglycerol phosphate phosphatase (periplasm, n-C18:0), EC 3.1.3.27
   H2O + Phosphatidylglycerophosphate (dioctadecanoyl, n-C18:0) => Phosphatidylglycerol (dioctadecanoyl, n-C18:0) + Phosphate  (periplasm)
   Genes: WP_089231703.1

104. Phosphatidylglycerol phosphate phosphatase (periplasm, n-C18:1), EC 3.1.3.27
   H2O + Phosphatidylglycerophosphate (dioctadec-11-enoyl, n-C18:1) => Phosphatidylglycerol (dioctadec-11-enoyl, n-C18:1) + Phosphate  (periplasm)
   Genes: WP_089231703.1

105. Phospholipase A1 (phosphatidylethanolamine, n-C12:0) (periplasm)
   H2O + Phosphatidylethanolamine (didodecanoyl, n-C12:0) => 2-Acyl-sn-glycero-3-phosphoethanolamine (n-C12:0) + Dodecanoate (n-C12:0) + H+  (periplasm)

106. Phospholipase A1 (phosphatidylethanolamine, n-C14:0) (periplasm)
   H2O + Phosphatidylethanolamine (ditetradecanoyl, n-C14:0) => 2-Acyl-sn-glycero-3-phosphoethanolamine (n-C14:0) + H+ + Tetradecanoate (n-C14:0)  (periplasm)

107. Phospholipase A1 (phosphatidylethanolamine, n-C16:0) (periplasm), EC 3.1.1.32
   H2O + Phosphatidylethanolamine (dihexadecanoyl, n-C16:0) => 2-Acyl-sn-glycero-3-phosphoethanolamine (n-C16:0) + H+ + Hexadecanoate (n-C16:0)  (periplasm)

108. Phospholipase A1 (phosphatidylethanolamine, n-C18:1) (periplasm)
   H2O + Phosphatidylethanolamine (dioctadec-11-enoyl, n-C18:1) => 2-Acyl-sn-glycero-3-phosphoethanolamine (n-C18:1) + H+ + Octadecenoate (n-C18:1)  (periplasm)

109. Phospholipase A2 (phosphatidylethanolamine, n-C16:1) (periplasm)
   H2O + Phosphatidylethanolamine (dihexadec-9enoyl, n-C16:1) => 1-Acyl-sn-glycero-3-phosphoethanolamine (n-C16:1) + H+ + Hexadecenoate (n-C16:1)  (periplasm)

110. Lysophospholipase L1 (2-acylglycerophosphoethanolamine, n-C16:1) (periplasm)
   1-Acyl-sn-glycero-3-phosphoethanolamine (n-C16:1) + H2O => Sn-Glycero-3-phosphoethanolamine + H+ + Hexadecenoate (n-C16:1)  (periplasm)
   Genes: WP_089233588.1

Subsystem: Glycerophospholipid metabolism